Resolution of D-loop Structures through Holliday Junction Intermediates

Organism: Bos taurus
Source: Reactome R-BTA-5693568

Inferred computationally, by protein orthology, from the curated human pathway; names of forms and residue numbers follow that pathway's proteins.

References, PMID: 24371268, 23509288, 29608566, 14527420, 22645308, 23754376, 19596236, 24076221, 24831703, 14685245, 24509834

Part of: Resolution of D-Loop Structures

Steps, following the curated links (steps without a link are placed after those that make their inputs):

Step 1: MUS81 binds EME1, EME2
Equation: EME1,EME2 + 2 E1B8J2 -> MUS81:EME1, (MUS81:EME2)
Takes place in: nucleoplasm
Where:
  EME1,EME2 = any of G3N153, EME2
  MUS81:EME1, (MUS81:EME2) = any of MUS81:EME1, MUS81:EME2
  MUS81:EME1 = complex of G3N153, E1B8J2
  MUS81:EME2 = complex of EME2, E1B8J2
References, PMID: 17289582, 12686547, 12721304
Next: step 2, step 3

Step 2: SLX1A:SLX4 binds MUS81:EME1,(MUS81:EME2)
Equation: SLX1A:SLX4 + MUS81:EME1, (MUS81:EME2) -> SLX1A:SLX4:MUS81:EME1,(MUS81:EME2)
Takes place in: nucleoplasm
Where:
  SLX1A:SLX4 = complex of SLX4, SLX1A
  SLX1A:SLX4:MUS81:EME1,(MUS81:EME2) = complex of SLX1A:SLX4, MUS81:EME1, (MUS81:EME2)
References, PMID: 24076221, 19596236
Next: step 5

Step 3: MUS81:EME1,EME2 cleaves D-loop
Equation: Extended D-Loop:p-MRN:p-S1981,Ac-K3016-ATM:KAT5:EXO1,DNA2:BLM,WRN:p-S990,Ac-K1249-BRIP1:p-BRCA1-C complex:PALB2:p-T3387-BRCA2:SEM1:p-T309-RAD51:RAD51AP1:CX3 complex -> Cleaved D-Loop:p-MRN:p-S1981,Ac-K3016-ATM:KAT5:EXO1,DNA2:BLM,WRN:p-BRCA1-C complex:PALB2:p-T3387-BRCA2:p-T309-RAD51:RAD51AP1:CX3 complex
Takes place in: nucleoplasm
Enzyme or catalyst: MUS81:EME1, (MUS81:EME2), DNA endonuclease activity
Where:
  Extended D-Loop:p-MRN:p-S1981,Ac-K3016-ATM:KAT5:EXO1,DNA2:BLM,WRN:p-S990,Ac-K1249-BRIP1:p-BRCA1-C complex:PALB2:p-T3387-BRCA2:SEM1:p-T309-RAD51:RAD51AP1:CX3 complex = complex of CX3 complex, Extended D-Loop:p-MRN:p-S1981,Ac-K3016-ATM:KAT5:EXO1,DNA2:BLM,WRN:p-S990,Ac-K1249-BRIP1:p-BRCA1-C complex:PALB2:p-T3387-BRCA2:SEM1:p-T309-RAD51:RAD51AP1
  CX3 complex = complex of RAD51C, XRCC3
  Extended D-Loop:p-MRN:p-S1981,Ac-K3016-ATM:KAT5:EXO1,DNA2:BLM,WRN:p-S990,Ac-K1249-BRIP1:p-BRCA1-C complex:PALB2:p-T3387-BRCA2:SEM1:p-T309-RAD51:RAD51AP1 = complex of phospho-BRIP1, EXO1,DNA2:BLM,WRN, phospho-ATM, KAT5, BCDX2 complex, BRCA1-C complex:PALB2:p-T3387-BRCA2:SEM1:p-T309-RAD51:RAD51AP1, Extended D-loop, p-MRN
  phospho-BRIP1: with O-phospho-L-serine at 990, N6-acetyl-L-lysine at 1249
  EXO1,DNA2:BLM,WRN = any of DNA2:BLM:TOP3A:RMI1:RMI2, EXO1:BLM,WRN, DNA2:WRN
  DNA2:BLM:TOP3A:RMI1:RMI2 = complex of BLM:TOP3A:RMI1:RMI2, DNA2
  BLM:TOP3A:RMI1:RMI2 = complex of TOP3A, RMI1, RMI2, BLM
  EXO1:BLM,WRN = complex of BLM,WRN, EXO1
  BLM,WRN = any of BLM, WRN
  DNA2:WRN = complex of WRN, DNA2
  phospho-ATM: with O-phospho-L-serine at 1981, N6-acetyl-L-lysine at 3016
  BCDX2 complex = complex of RAD51B, RAD51C, F6RZR1, RAD51D
  BRCA1-C complex:PALB2:p-T3387-BRCA2:SEM1:p-T309-RAD51:RAD51AP1 = complex of SEM1:p-T3387-BRCA2:p-T309-RAD51 complex, RAD51AP1, PALB2, BRCA1-C complex
  SEM1:p-T3387-BRCA2:p-T309-RAD51 complex = complex of 6 p-T309-RAD51, p-T3387-BRCA2:SEM1
  p-T309-RAD51: with O-phospho-L-threonine at 309
  p-T3387-BRCA2:SEM1 = complex of phospho-BRCA2, Ghost homologue of SEM1
  phospho-BRCA2: with O-phospho-L-threonine at 3387
  BRCA1-C complex = complex of p-5S-BRCA1:p-2T-BARD1, p-S327,T847,T859-RBBP8 homotetramer
  p-5S-BRCA1:p-2T-BARD1 = any of p-5S-BRCA1:p-2T-BARD1, K6PolyUb,p-5S-BRCA1:K6PolyUb,p-2T-BARD1
  K6PolyUb,p-5S-BRCA1:K6PolyUb,p-2T-BARD1 = complex of phospho-BRCA1 {O-phospho-L-serine at 988, O-phospho-L-serine at 1387, O-phospho-L-serine at 1423, O-phospho-L-serine at 1457, O-phospho-L-serine at 1524, ubiquitinylated lysine}, phospho-BARD1 {ubiquitinylated lysine, O-phospho-L-threonine at 714, O-phospho-L-threonine at 734}
  p-S327,T847,T859-RBBP8 homotetramer = complex of 4 phospho-RBBP8 {O-phospho-L-serine at 327, O-phospho-L-threonine at 847, O-phospho-L-threonine at 859}
  p-MRN = complex of MRE11, phospho-NBN, RAD50
  phospho-NBN: with O-phospho-L-serine at 343
  Cleaved D-Loop:p-MRN:p-S1981,Ac-K3016-ATM:KAT5:EXO1,DNA2:BLM,WRN:p-BRCA1-C complex:PALB2:p-T3387-BRCA2:p-T309-RAD51:RAD51AP1:CX3 complex = complex of CX3 complex, Cleaved D-Loop:p-MRN:p-S1981,Ac-K3016-ATM:KAT5:EXO1,DNA2:BLM,WRN:p-BRCA1-C complex:PALB2:p-T3387-BRCA2:p-T309-RAD51:RAD51AP1
  Cleaved D-Loop:p-MRN:p-S1981,Ac-K3016-ATM:KAT5:EXO1,DNA2:BLM,WRN:p-BRCA1-C complex:PALB2:p-T3387-BRCA2:p-T309-RAD51:RAD51AP1 = complex of phospho-BRIP1, EXO1,DNA2:BLM,WRN, Cleaved D-loop, phospho-ATM, KAT5, BCDX2 complex, BRCA1-C complex:PALB2:p-T3387-BRCA2:SEM1:p-T309-RAD51:RAD51AP1, p-MRN
References, PMID: 24371268, 22645308, 14527420
Follows, from another pathway: D-loop extension by DNA polymerases (in HDR through Homologous Recombination (HRR))

Step 4: Ligation of DNA and formation of Holliday structures following repair synthesis
Equation: Extended D-Loop:p-MRN:p-S1981,Ac-K3016-ATM:KAT5:EXO1,DNA2:BLM,WRN:p-S990,Ac-K1249-BRIP1:p-BRCA1-C complex:PALB2:p-T3387-BRCA2:SEM1:p-T309-RAD51:RAD51AP1:CX3 complex -> Holliday Junction:p-MRN:p-S1981,Ac-K3016-ATM:KAT5:EXO1,DNA2:BLM,WRN:p-S990,Ac-K1249-BRIP1:p-BRCA1-C complex:PALB2:p-T3387-BRCA2:SEM1:p-T309-RAD51:RAD51AP1:CX3 complex
Takes place in: nucleoplasm
Where:
  Holliday Junction:p-MRN:p-S1981,Ac-K3016-ATM:KAT5:EXO1,DNA2:BLM,WRN:p-S990,Ac-K1249-BRIP1:p-BRCA1-C complex:PALB2:p-T3387-BRCA2:SEM1:p-T309-RAD51:RAD51AP1:CX3 complex = complex of CX3 complex, Holliday Junction:p-MRN:p-S1981,Ac-K3016-ATM:KAT5:EXO1,DNA2:BLM,WRN:p-S990,Ac-K1249-BRIP1:p-BRCA1-C complex:PALB2:p-T3387-BRCA2:p-T309-RAD51:RAD51AP1
  Holliday Junction:p-MRN:p-S1981,Ac-K3016-ATM:KAT5:EXO1,DNA2:BLM,WRN:p-S990,Ac-K1249-BRIP1:p-BRCA1-C complex:PALB2:p-T3387-BRCA2:p-T309-RAD51:RAD51AP1 = complex of phospho-BRIP1, EXO1,DNA2:BLM,WRN, phospho-ATM, KAT5, Holliday Junction, BCDX2 complex, BRCA1-C complex:PALB2:p-T3387-BRCA2:SEM1:p-T309-RAD51:RAD51AP1, p-MRN
References, PMID: 20965415
Follows, from another pathway: D-loop extension by DNA polymerases (in HDR through Homologous Recombination (HRR))
Next: step 5

Step 5: Cleavage of Holliday junctions by GEN1 or SLX1A:SLX4:MUS81:EME1,(MUS81:EME2)
Equation: Holliday Junction:p-MRN:p-S1981,Ac-K3016-ATM:KAT5:EXO1,DNA2:BLM,WRN:p-S990,Ac-K1249-BRIP1:p-BRCA1-C complex:PALB2:p-T3387-BRCA2:SEM1:p-T309-RAD51:RAD51AP1:CX3 complex -> Cleaved Holliday Junction:p-MRN:p-S1981,Ac-K3016-ATM:KAT5:EXO1,DNA2:BLM,WRN:p-BRCA1-C complex:PALB2:p-T3387-BRCA2:SEM1:p-T309-RAD51:RAD51AP1:CX3 complex
Takes place in: nucleoplasm
Enzyme or catalyst: SLX1A:SLX4:MUS81:EME1,(MUS81:EME2),GEN1, DNA endonuclease activity
Where:
  Cleaved Holliday Junction:p-MRN:p-S1981,Ac-K3016-ATM:KAT5:EXO1,DNA2:BLM,WRN:p-BRCA1-C complex:PALB2:p-T3387-BRCA2:SEM1:p-T309-RAD51:RAD51AP1:CX3 complex = complex of CX3 complex, Cleaved Holliday Junction:p-MRN:p-S1981,Ac-K3016-ATM:KAT5:EXO1,DNA2:BLM,WRN:p-BRCA1-C complex:PALB2:p-T3387-BRCA2:p-T309-RAD51:RAD51AP1
  Cleaved Holliday Junction:p-MRN:p-S1981,Ac-K3016-ATM:KAT5:EXO1,DNA2:BLM,WRN:p-BRCA1-C complex:PALB2:p-T3387-BRCA2:p-T309-RAD51:RAD51AP1 = complex of phospho-BRIP1, EXO1,DNA2:BLM,WRN, phospho-ATM, KAT5, BCDX2 complex, BRCA1-C complex:PALB2:p-T3387-BRCA2:SEM1:p-T309-RAD51:RAD51AP1, cleaved Holliday structure, p-MRN
  SLX1A:SLX4:MUS81:EME1,(MUS81:EME2),GEN1 = any of SLX1A:SLX4:MUS81:EME1,(MUS81:EME2), GEN1
References, PMID: 24076221, 24831703

Step 6: FIRRM binds FIGNL1
Equation: FIRRM + FIGNL1 -> FIRRM:FIGNL1
Takes place in: nucleoplasm
Where:
  FIRRM:FIGNL1 = complex of FIRRM, FIGNL1
References, PMID: 29608566, 23754376
Next: step 8, step 7

Step 7: FIGNL1 binds SPIDR
Equation: SPIDR + FIRRM:FIGNL1 -> FIRRM:FIGNL1:SPIDR
Takes place in: nucleoplasm
Where:
  FIRRM:FIGNL1:SPIDR = complex of SPIDR, FIRRM:FIGNL1
References, PMID: 23754376

Step 8: FIGNL1 binds RAD51
Equation: Holliday Junction:p-MRN:p-S1981,Ac-K3016-ATM:KAT5:EXO1,DNA2:BLM,WRN:p-S990,Ac-K1249-BRIP1:p-BRCA1-C complex:PALB2:p-T3387-BRCA2:SEM1:p-T309-RAD51:RAD51AP1:CX3 complex + FIRRM:FIGNL1 -> Holliday Junction:p-MRN:p-S1981,Ac-K3016-ATM:KAT5:EXO1,DNA2:BLM,WRN:p-S990,Ac-K1249-BRIP1:p-BRCA1-C complex:PALB2:p-T3387-BRCA2:SEM1:FIRRM:FIGNL1:p-T309-RAD51:RAD51AP1:CX3 complex
Takes place in: nucleoplasm
Where:
  Holliday Junction:p-MRN:p-S1981,Ac-K3016-ATM:KAT5:EXO1,DNA2:BLM,WRN:p-S990,Ac-K1249-BRIP1:p-BRCA1-C complex:PALB2:p-T3387-BRCA2:SEM1:FIRRM:FIGNL1:p-T309-RAD51:RAD51AP1:CX3 complex = complex of Holliday Junction:p-MRN:p-S1981,Ac-K3016-ATM:KAT5:EXO1,DNA2:BLM,WRN:p-S990,Ac-K1249-BRIP1:p-BRCA1-C complex:PALB2:p-T3387-BRCA2:SEM1:p-T309-RAD51:RAD51AP1:CX3 complex, FIRRM:FIGNL1
References, PMID: 29608566, 23754376

Step 9: SPIDR binds BLM:TOP3A:RMI1:RMI2
Equation: BLM:TOP3A:RMI1:RMI2 + SPIDR -> BLM:TOP3A:RMI1:RMI2:SPIDR
Takes place in: nucleoplasm
Where:
  BLM:TOP3A:RMI1:RMI2:SPIDR = complex of BLM:TOP3A:RMI1:RMI2, SPIDR
References, PMID: 23509288

Participating genes (34): ATM, BARD1, BLM, BRCA1, BRCA2, BRIP1, DNA2, E1B8J2, EME2, EXO1, F6RZR1, FIGNL1, FIRRM, G3N153, GEN1, KAT5, MRE11, NBN, PALB2, RAD50, RAD51, RAD51AP1, RAD51B, RAD51C, RAD51D, RBBP8, RMI1, RMI2, SLX1A, SLX4, SPIDR, TOP3A, WRN, XRCC3